Organism: Mytilus galloprovincialis. Proteins placed by automatic annotation (unreviewed entries).

Sub-pathway: L-arginine from L-ornithine and carbamoyl phosphate
Step 2 of 3: argininosuccinate synthase (EC 6.3.4.5). Genes: MGAL_10B048083 (A0A8B6HSX4)
  L-citrulline + L-aspartate + ATP = 2-(N(omega)-L-arginino)succinate + AMP + diphosphate + H(+) [RHEA:10932]

Pathway: L-arginine biosynthesis (amino-acid biosynthesis) in Mytilus galloprovincialis.
